NAD(+) biosynthesis in Montanilutibacter psychrotolerans

Class: Cofactor biosynthesis. Proteins placed by automatic annotation (unreviewed entries).

Sub-pathway: quinolinate from L-kynurenine
Step 1 of 3: kynurenine 3-monooxygenase (EC 1.14.13.9). Genes: kmo (EER27_12135, A0A3M8SX07)
  L-kynurenine + NADPH + O2 + H(+) = 3-hydroxy-L-kynurenine + NADP(+) + H2O [RHEA:20545]
Step 2 of 3: kynureninase (EC 3.7.1.3). Genes: kynU (EER27_12140, A0A3M8SPZ9)
  L-kynurenine + H2O = anthranilate + L-alanine + H(+) [RHEA:16813]
  3-hydroxy-L-kynurenine + H2O = 3-hydroxyanthranilate + L-alanine + H(+) [RHEA:25143]
Step 3 of 3: 3-hydroxyanthranilate 3,4-dioxygenase (EC 1.13.11.6). Genes: nbaC (EER27_12185, A0A3M8SUU3)
  3-hydroxyanthranilate + O2 = (2Z,4Z)-2-amino-3-carboxymuconate 6-semialdehyde [RHEA:17953]

Sub-pathway: nicotinate D-ribonucleotide from quinolinate
Step 1 of 1: nicotinate-nucleotide diphosphorylase (carboxylating) (EC 2.4.2.19). Genes: nadC (EER27_01630, A0A3M8SXW4)
  nicotinate beta-D-ribonucleotide + CO2 + diphosphate = quinolinate + 5-phospho-alpha-D-ribose 1-diphosphate + 2 H(+) [RHEA:12733]

Sub-pathway: deamido-NAD(+) from nicotinate D-ribonucleotide
Step 1 of 1: nicotinate-nucleotide adenylyltransferase (EC 2.7.7.18). Genes: nadD (EER27_02705, A0A3M8T0S4)
  nicotinate beta-D-ribonucleotide + ATP + H(+) = deamido-NAD(+) + diphosphate [RHEA:22860]

Sub-pathway: NAD(+) from deamido-NAD(+) (L-Gln route)
Step 1 of 1: NAD(+) synthase (glutamine-hydrolyzing) (EC 6.3.5.1). Genes: nadE (EER27_07620, A0A3M8SSC6)
  deamido-NAD(+) + L-glutamine + ATP + H2O = L-glutamate + AMP + diphosphate + NAD(+) + H(+) [RHEA:24384]
